GDP-L-fucose biosynthesis via de novo pathway in Cupriavidus metallidurans CH34

Class: Nucleotide-sugar biosynthesis. Proteins placed by automatic annotation (unreviewed entries).

Sub-pathway: GDP-L-fucose from GDP-alpha-D-mannose
Step 2 of 2: GDP-L-fucose synthase (EC 1.1.1.271). Genes: wcaG (Rmet_5859, Q1LAV8)
  GDP-beta-L-fucose + NADP(+) = GDP-4-dehydro-alpha-D-rhamnose + NADPH + H(+) [RHEA:18885]
